Organism: Cecembia calidifontis. Proteins placed by automatic annotation (unreviewed entries).

Sub-pathway: L-serine from 3-phospho-D-glycerate
Step 1 of 3: phosphoglycerate dehydrogenase (EC 1.1.1.95); 2-oxoglutarate reductase (EC 1.1.1.399). Genes: BC751_3233 (A0A4Q7PD13)
  (2R)-3-phosphoglycerate + NAD(+) = 3-phosphooxypyruvate + NADH + H(+) [RHEA:12641]
  (R)-2-hydroxyglutarate + NAD(+) = 2-oxoglutarate + NADH + H(+) [RHEA:49612]
Step 2 of 3: phosphoserine transaminase (EC 2.6.1.52). Genes: BC751_0312 (A0A4Q7P7X8)
  O-phospho-L-serine + 2-oxoglutarate = 3-phosphooxypyruvate + L-glutamate [RHEA:14329]
  4-(phosphooxy)-L-threonine + 2-oxoglutarate = (R)-3-hydroxy-2-oxo-4-phosphooxybutanoate + L-glutamate [RHEA:16573]

Pathway: L-serine biosynthesis (amino-acid biosynthesis) in Cecembia calidifontis.
